Pyridoxal 5'-phosphate biosynthesis in Asanoa ishikariensis

Class: Cofactor biosynthesis. Proteins placed by automatic annotation (unreviewed entries).

Member: pyridoxal 5'-phosphate synthase (glutamine hydrolyzing) (EC 4.3.3.6). Genes: pdxS (SAMN05421684_4761, A0A1H3SAW2)
  aldehydo-D-ribose 5-phosphate + D-glyceraldehyde 3-phosphate + L-glutamine = pyridoxal 5'-phosphate + L-glutamate + phosphate + 3 H2O + H(+) [RHEA:31507]
Member: pyridoxal 5'-phosphate synthase (glutamine hydrolyzing) (EC 4.3.3.6); glutaminase (EC 3.5.1.2). Genes: pdxT (SAMN05421684_4762, A0A1H3SAW7)
  aldehydo-D-ribose 5-phosphate + D-glyceraldehyde 3-phosphate + L-glutamine = pyridoxal 5'-phosphate + L-glutamate + phosphate + 3 H2O + H(+) [RHEA:31507]
  L-glutamine + H2O = L-glutamate + NH4(+) [RHEA:15889]
